# Ribosome biogenesis in eukaryotes - Coccidioides immitis
KEGG pathway cim03008
Organism: Coccidioides immitis (Eukaryotes > Fungi > Ascomycetes > Eurotiomycetes)
Projected from a reference pathway through KEGG orthologs, so not all of it need apply to this organism.
Class: Genetic Information Processing > Translation

[Genes]
CIMG_04205: casein kinase II beta 1 subunit [K03115]
CIMG_10290: casein kinase II subunit beta-2 [K03115]
CIMG_02160: CMGC/CK2 protein kinase [K03097; EC 2.7.11.1]
CIMG_02108: pre-rRNA processing protein Utp22 [K14544]
CIMG07758 (CIMG_12014): meiotic recombination protein DMC1 [K14545]
CIMG_01462: U3 small nucleolar RNA-associated protein 5 [K14546]
CIMG_08063: small nucleolar ribonucleoprotein complex subunit [K14548]
CIMG_05605: U3 small nucleolar RNA-associated protein 15 [K14549]
CIMG_10234: U3 small nucleolar RNA-associated protein 10 [K14550]
CIMG05547 (CIMG_11570): WD repeat protein [K14552]
CIMG_00996: small nucleolar ribonucleoprotein complex subunit [K14553]
CIMG_08493: snoRNA binding protein [K14554]
CIMG_09548: small nucleolar ribonucleoprotein complex subunit [K14555]
CIMG_04742: WD repeat protein [K14556]
CIMG_01933: rRNA processing protein Utp6 [K14557]
CIMG_06509: periodic tryptophan protein 2 [K14558]
CIMG_00968: U3 small nucleolar RNA-associated protein MPP10 [K14559]
CIMG_00867: U3 small nucleolar ribonucleoprotein IMP3 [K14560]
CIMG_06826: U3 small nucleolar ribonucleoprotein IMP4 [K14561]
CIMG_03139: rRNA 2'-O-methyltransferase fibrillarin [K14563; EC 2.1.1.-]
CIMG_01897: nucleolar protein NOP56 [K14564]
CIMG_03508: nucleolar protein 58 [K14565]
CIMG_00710: ribonucleoprotein-associated protein [K12845]
CIMG_06375: centromere/microtubule-binding protein cbf5 [K11131; EC 5.4.99.-]
CIMG_05741: small nuclear ribonucleoprotein complex protein Nhp2 [K11129]
CIMG_01792: H/ACA ribonucleoprotein complex subunit 1 [K11128]
CIMG_11787: H/ACA ribonucleoprotein complex subunit 3 [K11130]
CIMG_08502: U3 small nucleolar RNA-associated protein 24 [K14566]
CIMG_04990: small nucleolar ribonucleoprotein complex subunit Utp14 [K14567]
CIMG_06340: RNase3 domain-containing protein [K03685; EC 3.1.26.3]
CIMG_00497: ribosomal RNA small subunit methyltransferase NEP1 [K14568; EC 2.1.1.260]
CIMG_05061: ribosome biogenesis protein [K14569]
CIMG_04825: nucleolar ATPase Kre33 [K14521; EC 2.3.1.-]
CIMG_02184: 18S rRNA biogenesis protein RCL1 [K11108]
CIMG_05827: ribonuclease P complex subunit Pop1 [K01164; EC 3.1.26.5]
CIMG_00662: ribonuclease P complex subunit Pop4 [K03538; EC 3.1.26.5]
CIMG_12406: ribonuclease P/MRP protein subunit POP5 [K03537; EC 3.1.26.5]
CIMG_01850: ribonuclease P/MRP protein subunit POP7 [K14526; EC 3.1.26.5]
CIMG_05998: ribonuclease P/MRP protein subunit POP8 [K14528; EC 3.1.26.5]
CIMG_02159: ribonuclease P complex subunit Pop2 [K03539; EC 3.1.26.5]
CIMG_02575: ribonuclease MRP protein subunit RMP1 [K14532]
CIMG_10248: ribonuclease P/MRP protein subunit RPP40 [K14530; EC 3.1.26.5]
CIMG_01437: exonuclease [K14570; EC 3.1.-.-]
CIMG_09617: RNA exonuclease Rex3 [K14570; EC 3.1.-.-]
CIMG_03641: RNA exonuclease Rex2 [K13288; EC 3.1.-.-]
CIMG_06514: exonuclease Kem1 [K12618; EC 3.1.13.-]
CIMG_03392: 5'-3' exoribonuclease 2 [K12619; EC 3.1.13.-]
CIMG_08196: small GTP-binding protein [K06943]
CIMG_08333: nuclear/nucleolar GTP-binding protein family member [K14537]
CIMG_08959: GTP-binding protein [K14538]
CIMG_07146: ribosome biogenesis ATPase RIX7 [K14571]
CIMG_05388: midasin [K14572]
CIMG_04199: ribosome biogenesis protein [K14573]
CIMG_06638: RNA-binding protein NOB1 [K11883]
CIMG_01817: CK1/CK1/CK1-D protein kinase [K14758; EC 2.7.11.1]
CIMG_03159: CK1/CK1/CK1-D protein kinase [K14758; EC 2.7.11.1]
CIMG_10243: GTP-binding nuclear protein GSP1/Ran [K07936]
CIMG_07215: exportin KapK [K14290]
CIMG_09450: nonsense-mediated mRNA decay protein 3 [K07562]
CIMG_04882: mRNA export factor mex67 [K14284]
CIMG_05730: nuclear transport factor 2 domain-containing protein [K14285]
CIMG_06209: eukaryotic translation initiation factor 6 [K03264]
CIMG_02816: SBDS family rRNA metabolism protein [K14574]
CIMG_09353: small GTP-binding protein [K14536; EC 3.6.5.-]
CIMG_06010: ribosome biogenesis GTPase Lsg1 [K14539; EC 3.6.1.-]
CIMG_08510: AAA family ATPase [K14575]
CIMG_06363: hemoglobin and proliferation regulated protein [K18532; EC 2.7.4.3]
CIMG_05276: serine/threonine-protein kinase RIO1 [K07178; EC 2.7.11.1]
CIMG_09176: Atypical/RIO/RIO2 protein kinase [K07179; EC 2.7.11.1]
CIMG_15516: 18S ribosomal RNA [K01979]
CIMG_15523: 18S ribosomal RNA [K01979]
CIMG_15525: 18S ribosomal RNA [K01979]
CIMG_15527: 18S ribosomal RNA [K01979]
CIMG_15521: 18S ribosomal RNA [K01979]
CIMG_15522: 28S ribosomal RNA [K01982]
CIMG_15524: 28S ribosomal RNA [K01982]
CIMG_15526: 28S ribosomal RNA [K01982]
CIMG_15528: 28S ribosomal RNA [K01982]
CIMG_15504: 5S ribosomal RNA [K01981]
CIMG_15505: 5S ribosomal RNA [K01981]
CIMG_15529: 5S ribosomal RNA [K01981]
CIMG_15503: 5S ribosomal RNA [K01981]
CIMG_15519: 5S ribosomal RNA [K01981]
CIMG_15520: 5S ribosomal RNA [K01981]
CIMG_15501: 5S ribosomal RNA [K01981]
CIMG_15511: 5S ribosomal RNA [K01981]
CIMG_15509: 5S ribosomal RNA [K01981]
CIMG_15507: 5S ribosomal RNA [K01981]
CIMG_15510: 5S ribosomal RNA [K01981]
CIMG_15512: 5S ribosomal RNA [K01981]
CIMG_15502: 5S ribosomal RNA [K01981]
CIMG_15513: 5S ribosomal RNA [K01981]
CIMG_15518: 5S ribosomal RNA [K01981]
CIMG_15514: 5S ribosomal RNA [K01981]
CIMG_15508: 5S ribosomal RNA [K01981]
CIMG_15506: 5S ribosomal RNA [K01981]
